MapMan bin: Coenzyme metabolism > prenylquinone biosynthesis
Species: Oryza brachyantha
Database: MapMan bin assignment (PLAZA 5.0)
Identifier: 7.8
Parent bin: Coenzyme metabolism
Child terms with annotated genes: Coenzyme metabolism > prenylquinone biosynthesis > 4-hydroxybenzoate biosynthesis (5); Coenzyme metabolism > prenylquinone biosynthesis > solanesyl diphosphate synthase activities (3); Coenzyme metabolism > prenylquinone biosynthesis > ubiquinone biosynthesis (4); Coenzyme metabolism > prenylquinone biosynthesis > plastoquinone biosynthesis (2); Coenzyme metabolism > prenylquinone biosynthesis > accessory protein activities (3)

Coenzyme metabolism > prenylquinone biosynthesis > 4-hydroxybenzoate biosynthesis (5):
LOC102709430 LOC102704165 OB02G36060 OB06G31040 LOC102700731

Coenzyme metabolism > prenylquinone biosynthesis > solanesyl diphosphate synthase activities (3):
LOC102703542, LOC102711165, LOC102721369

Coenzyme metabolism > prenylquinone biosynthesis > ubiquinone biosynthesis (4):
COQ5, COQ6, LOC102700586, LOC102706202

Coenzyme metabolism > prenylquinone biosynthesis > plastoquinone biosynthesis (2):
- OB07G25550
- OB12G25650

Coenzyme metabolism > prenylquinone biosynthesis > accessory protein activities (3):
LOC102715297, OB01G23100, OB03G29970
